# Flavobacterium psychrophilum MH1

Carbohydrate-active enzymes of this genome, by CAZy family (locus or protein name [GenBank protein]).
Taxonomy ID: 96345
Lineage: cellular organisms; Bacteria; Pseudomonadati; FCB group; Bacteroidota/Chlorobiota group; Bacteroidota; Flavobacteriia; Flavobacteriales; Flavobacteriaceae; Flavobacterium
Glycoside Hydrolases (GH) in 9 proteins; GlycosylTransferases (GT) in 50 proteins; Carbohydrate Esterases (CE) in 4 proteins; Carbohydrate-Binding Modules (CBM) in 6 proteins

GH3 (1): IY37_03875 [AKC21307.1]
GH5 (1): IY37_04770 [AKC21454.1]
GH13 (1): IY37_01545 [AKC22871.1]
GH23 (1): IY37_10145 [AKC22403.1]
GH23+CBM50+CBM50+CBM50+CBM50 (1): IY37_00095 [AKC20663.1]
GH25 (1): IY37_06260 [AKC21717.1]
GH73 (1): IY37_09590 [AKC22302.1]
GH73+CBM50 (1): IY37_06095 [AKC21686.1]
GH171 (1): IY37_11135 [AKC22564.1]
GT2 (22): IY37_06325 [AKC21729.1]; IY37_09230 [AKC22970.1]; IY37_12570 [AKC22821.1]; IY37_03020 [AKC21165.1]; IY37_08260 [AKC22061.1]; IY37_08280 [AKC22065.1]; IY37_05760 [AKC21628.1]; IY37_06320 [AKC21728.1]; IY37_08230 [AKC22055.1]; IY37_08240 [AKC22057.1]; IY37_01055 [AKC20827.1]; IY37_11450 [AKC22622.1]; IY37_09380 [AKC22263.1]; IY37_04755 [AKC21451.1]; IY37_06375 [AKC21736.1]; IY37_06495 [AKC21758.1]; IY37_00815 [AKC20786.1]; IY37_09385 [AKC22264.1]; IY37_06370 [AKC21735.1]; IY37_05335 [AKC21560.1]; IY37_06925 [AKC21838.1]; IY37_06920 [AKC22940.1]
GT4 (10): IY37_08225 [AKC22054.1]; IY37_06380 [AKC21737.1]; IY37_09395 [AKC22266.1]; IY37_06300 [AKC21725.1]; IY37_03895 [AKC21310.1]; IY37_06470 [AKC21753.1]; IY37_06305 [AKC21726.1]; IY37_06330 [AKC21730.1]; IY37_10060 [AKC22387.1]; IY37_08265 [AKC22062.1]
GT5 (1): IY37_00535 (fragment) [AKC20742.1]
GT9 (1): IY37_12535 [AKC23015.1]
GT19 (1): IY37_11830 [AKC22691.1]
GT28 (1): IY37_10355 [AKC22438.1]
GT30 (1): IY37_02040 [AKC20997.1]
GT51 (4): IY37_00125 [AKC20669.1]; IY37_11920 [AKC22707.1]; IY37_11335 [AKC22602.1]; IY37_00490 [AKC20733.1]
GT119 (2): IY37_12290 [AKC22774.1]; IY37_10360 [AKC22439.1]
GTnc (7): IY37_06360 [AKC21733.1]; IY37_04775 [AKC21455.1]; IY37_03800 [AKC21294.1]; IY37_07375 [AKC21912.1]; IY37_06395 [AKC21739.1]; IY37_09060 [AKC22203.1]; IY37_09400 [AKC22267.1]
CE4 (2): IY37_01480 [AKC20896.1]; IY37_11480 [AKC22628.1]
CE11 (1): IY37_04955 [AKC21487.1]
CE14 (1): IY37_03355 [AKC21220.1]
CBM50 (1): IY37_06820 [AKC21821.1]
CBM50+CBM50+CBM50 (2): IY37_09545 [AKC22293.1]; IY37_06160 [AKC21697.1]
CBM50+CBM50+CBM50+CBM50 (1): IY37_09550 [AKC22294.1]